UMP biosynthesis via de novo pathway in Neurospora tetrasperma FGSC 2508

Class: Pyrimidine metabolism. Proteins placed by automatic annotation (unreviewed entries).

Sub-pathway: (S)-dihydroorotate from bicarbonate
Step 2 of 3: aspartate carbamoyltransferase (EC 2.1.3.2); carbamoyl-phosphate synthase (glutamine-hydrolyzing) (EC 6.3.5.5); carbamoyl-phosphate synthase (ammonia) (EC 6.3.4.16); glutaminase (EC 3.5.1.2). Genes: NEUTE1DRAFT_128592 (F8MJD6)
  carbamoyl phosphate + L-aspartate = N-carbamoyl-L-aspartate + phosphate + H(+) [RHEA:20013]
  hydrogencarbonate + L-glutamine + 2 ATP + H2O = carbamoyl phosphate + L-glutamate + 2 ADP + phosphate + 2 H(+) [RHEA:18633]
  hydrogencarbonate + NH4(+) + 2 ATP = carbamoyl phosphate + 2 ADP + phosphate + 2 H(+) [RHEA:18029]
  L-glutamine + H2O = L-glutamate + NH4(+) [RHEA:15889]

Sub-pathway: UMP from orotate
Step 1 of 2: orotate phosphoribosyltransferase (EC 2.4.2.10). Genes: NEUTE1DRAFT_116687 (F8MJ50)
  orotidine 5'-phosphate + diphosphate = orotate + 5-phospho-alpha-D-ribose 1-diphosphate [RHEA:10380]

Not placed at a step:
Member: dihydroorotate oxidase (fumarate) (EC 1.3.98.1). Genes: NEUTE1DRAFT_15063 (F8MB79)
  (S)-dihydroorotate + fumarate = orotate + succinate [RHEA:30059]
Other members. Genes: NEUTE1DRAFT_75086 (F8MB74), NEUTE1DRAFT_45649 (F8MP45)
